Pathway: Glutathione metabolism - Alnus glutinosa (common alder)
KEGG pathway aglu00480
Organism: Alnus glutinosa (common alder) (Eukaryotes > Plants > Eudicots > Birch family)
Projected from a reference pathway through KEGG orthologs, so not all of it need apply to this organism.
Class: Metabolism > Metabolism of other amino acids

[Glutathione biosynthesis, glutamate => glutathione (module M00118, complete in this genome)]
1. L-Glutamate => gamma-L-Glutamyl-L-cysteine. ATP + L-Glutamate + L-Cysteine <=> ADP + Orthophosphate + gamma-L-Glutamyl-L-cysteine (R00894, EC 6.3.2.2). Catalysed by glutamate---cysteine ligase: 133854243.
2. gamma-L-Glutamyl-L-cysteine => Glutathione. ATP + gamma-L-Glutamyl-L-cysteine + Glycine <=> ADP + Orthophosphate + Glutathione (R00497, EC 6.3.2.3). Catalysed by glutathione synthase: 133851623.

[Further reactions]
  gamma-L-Glutamyl-L-cysteine => L-Cysteine + 5-Oxoproline. gamma-L-Glutamyl-L-cysteine <=> 5-Oxoproline + L-Cysteine (R02743, EC 4.3.2.9). Catalysed by gamma-glutamylcyclotransferase, plant: 133854529, 133871278.
  5-Oxoproline => L-Glutamate. ATP + 5-Oxoproline + 2 H2O <=> ADP + Orthophosphate + L-Glutamate (R00251, EC 3.5.2.9). Catalysed by 5-oxoprolinase (ATP-hydrolysing): 133881532.
  NADPH + Glutathione disulfide => NADP+ + Glutathione. 2 Glutathione + NADP+ <=> Glutathione disulfide + NADPH + H+ (R00115, EC 1.8.1.7). Catalysed by glutathione reductase (NADPH): 133858148, 133872491.
  Glutathione => Glutathione disulfide. Hydrogen peroxide + 2 Glutathione <=> Glutathione disulfide + 2 H2O (R00274, EC 1.11.1.9). Catalysed by glutathione peroxidase: 133851822, 133853652, 133854627, 133854732, 133871295.
  Glutathione => Cys-Gly + L-Glutamate. Glutathione + H2O <=> Cys-Gly + L-Glutamate (R00494, EC 3.4.19.13). Catalysed by gamma-glutamyltranspeptidase / glutathione hydrolase / leukotriene-C4 hydrolase: 133857588, 133857710.
  Cys-Gly => Glycine + L-Cysteine. Cys-Gly + H2O <=> L-Cysteine + Glycine (R00899, EC 3.4.11.1, 3.4.11.2). Catalysed by leucyl aminopeptidase: 133865549; aminopeptidase N: 133854058.
  Glutathione <=> Glutathione disulfide. Dehydroascorbate + 2 Glutathione <=> Glutathione disulfide + Ascorbate (R01108, EC 1.8.5.1). Catalysed by glutathione dehydrogenase/transferase: 133859386, 133864710.
  Glutathione + L-Amino acid => (5-L-Glutamyl)-L-amino acid + Cys-Gly. Glutathione + L-Amino acid <=> Cys-Gly + (5-L-Glutamyl)-L-amino acid (R01262, EC 2.3.2.2). Catalysed by gamma-glutamyltranspeptidase / glutathione hydrolase / leukotriene-C4 hydrolase: 133857588, 133857710.
  (5-L-Glutamyl)-L-amino acid <=> 5-Oxoproline + L-Amino acid (R03749, EC 4.3.2.9). Catalysed by gamma-glutamylcyclotransferase, plant: 133854529, 133871278.
  RX + Glutathione => R-S-Glutathione. RX + Glutathione <=> Halide + R-S-Glutathione (R03522, EC 2.5.1.18). Catalysed by glutathione S-transferase: 133851093, 133851094, 133851147, 133851625, 133851834, 133851974, 133852058, 133852110, 133852413, 133854780, 133857152, 133857620, 133858562, 133859501, 133861409, 133861806, 133862775, 133862776, 133863471, 133863571, 133863712, 133864566, 133864648, 133866444, 133867167, 133867168, 133867632, 133867642, 133867674, 133867676, 133867682, 133867689, 133867950, 133868238, 133868378, 133868382, 133868468, 133868623, 133868696, 133868739, 133869440, 133869598, 133869701, 133869702, 133869870, 133869954, 133870899, 133871647, 133872793, 133872794, 133872875, 133872884, 133872954, 133873039, 133873381, 133873820, 133873828, 133873829, 133873872, 133873932, 133873974, 133874254, 133874288, 133876416, 133877385, 133880366; glutathione dehydrogenase/transferase: 133859386, 133864710.
  R-S-Glutathione => R-S-Cysteinylglycine + L-Glutamate. R-S-Glutathione + H2O <=> R-S-Cysteinylglycine + L-Glutamate (R03916, EC 2.3.2.2). Catalysed by gamma-glutamyltranspeptidase / glutathione hydrolase / leukotriene-C4 hydrolase: 133857588, 133857710.
  R-S-Cysteinylglycine => S-Substituted L-cysteine + Glycine. R-S-Cysteinylglycine + H2O <=> S-Substituted L-cysteine + Glycine (R04951, EC 3.4.11.1, 3.4.11.2). Catalysed by leucyl aminopeptidase: 133865549; aminopeptidase N: 133854058.
  Glutathione => Glutathione disulfide. 2 Glutathione + ROOH <=> Glutathione disulfide + H2O + ROH (R12578, EC 1.11.1.27). Catalysed by peroxiredoxin 6: 133875493.
  Tryparedoxin => Tryparedoxin disulfide. 2'-Deoxyribonucleoside diphosphate + Tryparedoxin disulfide + H2O <=> Ribonucleoside diphosphate + Tryparedoxin (R08363, EC 1.17.4.1). Catalysed by ribonucleoside-diphosphate reductase subunit M1: 133857768, 133867349; ribonucleoside-diphosphate reductase subunit M2: 133860026, 133879746, 133881941.
  Trypanothione => Trypanothione disulfide. 2'-Deoxyribonucleoside diphosphate + Trypanothione disulfide + H2O <=> Ribonucleoside diphosphate + Trypanothione (R08364, EC 1.17.4.1). Catalysed by ribonucleoside-diphosphate reductase subunit M1: 133857768, 133867349; ribonucleoside-diphosphate reductase subunit M2: 133860026, 133879746, 133881941.
  NADP+ => NADPH. Isocitrate + NADP+ <=> 2-Oxoglutarate + CO2 + NADPH + H+ (R00267, EC 1.1.1.42). Catalysed by isocitrate dehydrogenase: 133859464, 133859869, 133866898.
  NADP+ => NADPH. 6-Phospho-D-gluconate + NADP+ <=> D-Ribulose 5-phosphate + CO2 + NADPH + H+ (R01528, EC 1.1.1.44). Catalysed by 6-phosphogluconate dehydrogenase: 133854164, 133859505.
  NADP+ => NADPH. beta-D-Glucose 6-phosphate + NADP+ <=> D-Glucono-1,5-lactone 6-phosphate + NADPH + H+ (R02736, EC 1.1.1.363, 1.1.1.49). Catalysed by glucose-6-phosphate 1-dehydrogenase: 133852190, 133859972, 133860641, 133861413, 133864278.
  Ascorbate => Dehydroascorbate. Ascorbate + Hydrogen peroxide <=> Dehydroascorbate + 2 H2O (R00644, EC 1.11.1.11). Catalysed by L-ascorbate peroxidase: 133852130, 133866028, 133871930, 133872888, 133877579, 133881887.
  L-Ornithine => Putrescine. L-Ornithine <=> Putrescine + CO2 (R00670, EC 4.1.1.17). Catalysed by ornithine decarboxylase: 133871397.
  Putrescine => Spermidine. S-Adenosylmethioninamine + Putrescine <=> 5'-Methylthioadenosine + Spermidine (R01920, EC 2.5.1.16). Catalysed by spermidine synthase: 133857593, 133867118, 133875631.
  Cadaverine => Aminopropylcadaverine. S-Adenosylmethioninamine + Cadaverine <=> 5'-Methylthioadenosine + Aminopropylcadaverine (R08359, EC 2.5.1.16). Catalysed by spermidine synthase: 133857593, 133867118, 133875631.

[Modules complete in this genome]
  Glutathione biosynthesis, glutamate => glutathione (M00118)
